# Protein homeostasis > ubiquitin-proteasome system > 26S proteasome > 19S regulatory particle > lid subcomplex > regulatory component RPN5

Organism: Zea mays
Source: MapMan bin assignment (MapMan store resource 537)

Genes assigned to this bin (4):
LOC100382103 LOC103627906 LOC103637497 Zm00001d009068

Identifier: 19.2.5.2.2.2
Parent bin: Protein homeostasis > ubiquitin-proteasome system > 26S proteasome > 19S regulatory particle > lid subcomplex
